Organism: Salix purpurea
Source: PlantRegMap
Method: promoter scan with the factor's binding motif, no further support

Genes with the motif in their promoter (550):
SapurV1A.0001s0050 SapurV1A.0001s0560 SapurV1A.0001s1670 SapurV1A.0001s1770 SapurV1A.0001s2100 SapurV1A.0001s2550 SapurV1A.0003s0860 SapurV1A.0004s0490 SapurV1A.0007s0130 SapurV1A.0007s0300 SapurV1A.0007s0660 SapurV1A.0007s0690 SapurV1A.0007s0710 SapurV1A.0007s1070 SapurV1A.0007s1170 SapurV1A.0008s0400 SapurV1A.0008s0870 SapurV1A.0009s0430 SapurV1A.0011s0060 SapurV1A.0011s0700 SapurV1A.0011s0730 SapurV1A.0011s0780 SapurV1A.0012s0970 SapurV1A.0013s0060 SapurV1A.0013s0130
SapurV1A.0014s0260 SapurV1A.0014s0830 SapurV1A.0015s0050 SapurV1A.0015s0870 SapurV1A.0016s0180 SapurV1A.0017s0590 SapurV1A.0019s0550 SapurV1A.0019s0570 SapurV1A.0019s0830 SapurV1A.0023s0410 SapurV1A.0024s0150 SapurV1A.0024s0790 SapurV1A.0025s0140 SapurV1A.0025s0580 SapurV1A.0025s0910 SapurV1A.0026s0370 SapurV1A.0027s0780 SapurV1A.0029s0830 SapurV1A.0030s0450 SapurV1A.0032s0300 SapurV1A.0032s0680 SapurV1A.0033s0710 SapurV1A.0034s0160 SapurV1A.0034s0540 SapurV1A.0034s0590
SapurV1A.0035s0730 SapurV1A.0035s0910 SapurV1A.0036s0740 SapurV1A.0037s0490 SapurV1A.0038s0030 SapurV1A.0040s0320 SapurV1A.0040s0520 SapurV1A.0041s0470 SapurV1A.0041s0870 SapurV1A.0044s0100 SapurV1A.0044s0220 SapurV1A.0044s0390 SapurV1A.0045s0030 SapurV1A.0045s0540 SapurV1A.0046s0210 SapurV1A.0048s0790 SapurV1A.0050s0250 SapurV1A.0051s0500 SapurV1A.0052s0720 SapurV1A.0053s0020 SapurV1A.0053s0120 SapurV1A.0053s0450 SapurV1A.0053s0460 SapurV1A.0053s0610 SapurV1A.0054s0600
SapurV1A.0056s0070 SapurV1A.0059s0340 SapurV1A.0059s0660 SapurV1A.0060s0310 SapurV1A.0061s0200 SapurV1A.0063s0630 SapurV1A.0064s0250 SapurV1A.0064s0470 SapurV1A.0065s0040 SapurV1A.0065s0060 SapurV1A.0065s0080 SapurV1A.0065s0250 SapurV1A.0066s0120 SapurV1A.0066s0310 SapurV1A.0066s0460 SapurV1A.0066s0570 SapurV1A.0066s0590 SapurV1A.0066s0600 SapurV1A.0068s0140 SapurV1A.0069s0040 SapurV1A.0069s0120 SapurV1A.0070s0220 SapurV1A.0070s0510 SapurV1A.0071s0040 SapurV1A.0071s0050
SapurV1A.0071s0520 SapurV1A.0074s0160 SapurV1A.0074s0370 SapurV1A.0077s0010 SapurV1A.0078s0150 SapurV1A.0078s0260 SapurV1A.0079s0010 SapurV1A.0081s0160 SapurV1A.0081s0350 SapurV1A.0081s0370 SapurV1A.0082s0260 SapurV1A.0085s0040 SapurV1A.0085s0230 SapurV1A.0085s0490 SapurV1A.0086s0150 SapurV1A.0086s0220 SapurV1A.0088s0670 SapurV1A.0089s0290 SapurV1A.0092s0100 SapurV1A.0092s0170 SapurV1A.0092s0220 SapurV1A.0092s0630 SapurV1A.0095s0010 SapurV1A.0095s0190 SapurV1A.0095s0200
SapurV1A.0095s0210 SapurV1A.0098s0160 SapurV1A.0098s0210 SapurV1A.0100s0130 SapurV1A.0100s0140 SapurV1A.0100s0150 SapurV1A.0100s0270 SapurV1A.0102s0180 SapurV1A.0102s0320 SapurV1A.0110s0110 SapurV1A.0111s0300 SapurV1A.0113s0090 SapurV1A.0114s0150 SapurV1A.0114s0350 SapurV1A.0124s0220 SapurV1A.0125s0040 SapurV1A.0129s0010 SapurV1A.0129s0360 SapurV1A.0130s0180 SapurV1A.0131s0190 SapurV1A.0131s0420 SapurV1A.0136s0130 SapurV1A.0140s0190 SapurV1A.0140s0440 SapurV1A.0140s0460
SapurV1A.0140s0490 SapurV1A.0149s0520 SapurV1A.0153s0450 SapurV1A.0159s0210 SapurV1A.0160s0260 SapurV1A.0166s0370 SapurV1A.0167s0060 SapurV1A.0168s0310 SapurV1A.0171s0350 SapurV1A.0176s0260 SapurV1A.0177s0390 SapurV1A.0178s0080 SapurV1A.0184s0040 SapurV1A.0184s0290 SapurV1A.0184s0380 SapurV1A.0189s0100 SapurV1A.0190s0210 SapurV1A.0191s0130 SapurV1A.0196s0070 SapurV1A.0198s0100 SapurV1A.0199s0020 SapurV1A.0199s0220 SapurV1A.0200s0320 SapurV1A.0202s0450 SapurV1A.0209s0310
SapurV1A.0212s0200 SapurV1A.0213s0190 SapurV1A.0214s0110 SapurV1A.0214s0240 SapurV1A.0214s0370 SapurV1A.0216s0210 SapurV1A.0220s0370 SapurV1A.0226s0360 SapurV1A.0229s0100 SapurV1A.0229s0290 SapurV1A.0231s0090 SapurV1A.0231s0140 SapurV1A.0243s0160 SapurV1A.0243s0400 SapurV1A.0243s0410 SapurV1A.0247s0080 SapurV1A.0247s0160 SapurV1A.0251s0210 SapurV1A.0252s0290 SapurV1A.0252s0410 SapurV1A.0257s0040 SapurV1A.0261s0120 SapurV1A.0266s0360 SapurV1A.0268s0360 SapurV1A.0271s0010
SapurV1A.0271s0140 SapurV1A.0278s0170 SapurV1A.0280s0030 SapurV1A.0281s0020 SapurV1A.0282s0280 SapurV1A.0283s0180 SapurV1A.0284s0040 SapurV1A.0287s0080 SapurV1A.0293s0020 SapurV1A.0298s0050 SapurV1A.0298s0310 SapurV1A.0306s0020 SapurV1A.0307s0080 SapurV1A.0307s0110 SapurV1A.0308s0210 SapurV1A.0308s0240 SapurV1A.0312s0190 SapurV1A.0314s0250 SapurV1A.0314s0270 SapurV1A.0315s0030 SapurV1A.0315s0110 SapurV1A.0315s0160 SapurV1A.0316s0300 SapurV1A.0316s0310 SapurV1A.0317s0360
SapurV1A.0321s0010 SapurV1A.0330s0200 SapurV1A.0330s0240 SapurV1A.0330s0270 SapurV1A.0332s0200 SapurV1A.0333s0170 SapurV1A.0339s0070 SapurV1A.0345s0100 SapurV1A.0352s0300 SapurV1A.0354s0110 SapurV1A.0357s0010 SapurV1A.0359s0330 SapurV1A.0359s0360 SapurV1A.0367s0020 SapurV1A.0374s0240 SapurV1A.0378s0110 SapurV1A.0383s0120 SapurV1A.0383s0130 SapurV1A.0387s0190 SapurV1A.0390s0270 SapurV1A.0391s0090 SapurV1A.0393s0230 SapurV1A.0397s0130 SapurV1A.0400s0270 SapurV1A.0403s0060
SapurV1A.0404s0290 SapurV1A.0407s0060 SapurV1A.0410s0210 SapurV1A.0411s0300 SapurV1A.0418s0350 SapurV1A.0420s0050 SapurV1A.0420s0120 SapurV1A.0423s0230 SapurV1A.0425s0270 SapurV1A.0429s0180 SapurV1A.0429s0250 SapurV1A.0433s0110 SapurV1A.0433s0250 SapurV1A.0434s0010 SapurV1A.0442s0060 SapurV1A.0445s0200 SapurV1A.0445s0210 SapurV1A.0450s0170 SapurV1A.0453s0110 SapurV1A.0454s0030 SapurV1A.0456s0310 SapurV1A.0457s0120 SapurV1A.0460s0190 SapurV1A.0464s0250 SapurV1A.0465s0240
SapurV1A.0472s0090 SapurV1A.0473s0050 SapurV1A.0473s0060 SapurV1A.0477s0170 SapurV1A.0478s0050 SapurV1A.0483s0010 SapurV1A.0483s0020 SapurV1A.0485s0030 SapurV1A.0489s0030 SapurV1A.0490s0250 SapurV1A.0494s0140 SapurV1A.0500s0080 SapurV1A.0506s0070 SapurV1A.0510s0030 SapurV1A.0511s0150 SapurV1A.0511s0180 SapurV1A.0512s0050 SapurV1A.0517s0150 SapurV1A.0524s0200 SapurV1A.0525s0020 SapurV1A.0527s0250 SapurV1A.0534s0040 SapurV1A.0538s0090 SapurV1A.0541s0040 SapurV1A.0542s0190
SapurV1A.0543s0160 SapurV1A.0544s0240 SapurV1A.0553s0030 SapurV1A.0554s0030 SapurV1A.0555s0170 SapurV1A.0559s0300 SapurV1A.0561s0130 SapurV1A.0566s0210 SapurV1A.0569s0140 SapurV1A.0574s0180 SapurV1A.0575s0030 SapurV1A.0579s0150 SapurV1A.0582s0100 SapurV1A.0585s0040 SapurV1A.0588s0110 SapurV1A.0593s0090 SapurV1A.0593s0100 SapurV1A.0593s0160 SapurV1A.0593s0210 SapurV1A.0603s0020 SapurV1A.0609s0150 SapurV1A.0609s0170 SapurV1A.0610s0120 SapurV1A.0612s0110 SapurV1A.0623s0110
SapurV1A.0626s0220 SapurV1A.0631s0090 SapurV1A.0636s0060 SapurV1A.0637s0020 SapurV1A.0637s0190 SapurV1A.0637s0200 SapurV1A.0645s0030 SapurV1A.0648s0160 SapurV1A.0649s0030 SapurV1A.0649s0040 SapurV1A.0655s0060 SapurV1A.0656s0030 SapurV1A.0656s0080 SapurV1A.0657s0090 SapurV1A.0667s0020 SapurV1A.0668s0120 SapurV1A.0677s0030 SapurV1A.0677s0050 SapurV1A.0678s0110 SapurV1A.0678s0160 SapurV1A.0686s0020 SapurV1A.0686s0110 SapurV1A.0688s0100 SapurV1A.0692s0010 SapurV1A.0695s0040
SapurV1A.0699s0080 SapurV1A.0699s0150 SapurV1A.0707s0140 SapurV1A.0709s0140 SapurV1A.0711s0100 SapurV1A.0720s0190 SapurV1A.0722s0110 SapurV1A.0726s0100 SapurV1A.0729s0210 SapurV1A.0730s0060 SapurV1A.0742s0110 SapurV1A.0744s0130 SapurV1A.0750s0120 SapurV1A.0757s0010 SapurV1A.0764s0030 SapurV1A.0771s0060 SapurV1A.0777s0110 SapurV1A.0781s0030 SapurV1A.0788s0210 SapurV1A.0797s0120 SapurV1A.0798s0100 SapurV1A.0802s0220 SapurV1A.0804s0020 SapurV1A.0810s0090 SapurV1A.0818s0080
SapurV1A.0827s0050 SapurV1A.0829s0140 SapurV1A.0833s0060 SapurV1A.0834s0190 SapurV1A.0835s0160 SapurV1A.0838s0030 SapurV1A.0839s0120 SapurV1A.0843s0110 SapurV1A.0846s0030 SapurV1A.0862s0250 SapurV1A.0864s0090 SapurV1A.0871s0040 SapurV1A.0878s0140 SapurV1A.0878s0200 SapurV1A.0881s0010 SapurV1A.0881s0090 SapurV1A.0897s0020 SapurV1A.0916s0090 SapurV1A.0923s0060 SapurV1A.0929s0020 SapurV1A.0939s0050 SapurV1A.0942s0090 SapurV1A.0943s0050 SapurV1A.0943s0080 SapurV1A.0945s0080
SapurV1A.0952s0080 SapurV1A.0958s0100 SapurV1A.0961s0060 SapurV1A.0974s0050 SapurV1A.0975s0070 SapurV1A.0997s0060 SapurV1A.1003s0030 SapurV1A.1009s0060 SapurV1A.1013s0010 SapurV1A.1041s0030 SapurV1A.1050s0020 SapurV1A.1050s0050 SapurV1A.1078s0040 SapurV1A.1079s0070 SapurV1A.1082s0020 SapurV1A.1082s0070 SapurV1A.1083s0170 SapurV1A.1085s0020 SapurV1A.1095s0100 SapurV1A.1099s0090 SapurV1A.1121s0040 SapurV1A.1121s0050 SapurV1A.1124s0070 SapurV1A.1135s0040 SapurV1A.1135s0060
SapurV1A.1135s0070 SapurV1A.1157s0020 SapurV1A.1176s0140 SapurV1A.1179s0020 SapurV1A.1182s0100 SapurV1A.1186s0080 SapurV1A.1193s0020 SapurV1A.1195s0110 SapurV1A.1214s0010 SapurV1A.1230s0030 SapurV1A.1232s0090 SapurV1A.1241s0160 SapurV1A.1245s0040 SapurV1A.1258s0020 SapurV1A.1267s0040 SapurV1A.1286s0050 SapurV1A.1287s0030 SapurV1A.1292s0040 SapurV1A.1301s0020 SapurV1A.1309s0050 SapurV1A.1319s0020 SapurV1A.1325s0020 SapurV1A.1351s0050 SapurV1A.1353s0030 SapurV1A.1355s0040
SapurV1A.1355s0130 SapurV1A.1380s0010 SapurV1A.1383s0080 SapurV1A.1384s0010 SapurV1A.1387s0020 SapurV1A.1388s0050 SapurV1A.1398s0030 SapurV1A.1412s0100 SapurV1A.1412s0110 SapurV1A.1418s0070 SapurV1A.1426s0040 SapurV1A.1427s0030 SapurV1A.1440s0080 SapurV1A.1457s0020 SapurV1A.1457s0040 SapurV1A.1459s0010 SapurV1A.1461s0070 SapurV1A.1480s0080 SapurV1A.1531s0050 SapurV1A.1532s0050 SapurV1A.1538s0010 SapurV1A.1548s0010 SapurV1A.1568s0080 SapurV1A.1568s0090 SapurV1A.1571s0050
SapurV1A.1574s0020 SapurV1A.1578s0030 SapurV1A.1613s0020 SapurV1A.1655s0010 SapurV1A.1656s0030 SapurV1A.1656s0050 SapurV1A.1685s0050 SapurV1A.1701s0020 SapurV1A.1711s0030 SapurV1A.1740s0010 SapurV1A.1741s0040 SapurV1A.1773s0030 SapurV1A.1773s0040 SapurV1A.1795s0050 SapurV1A.1809s0010 SapurV1A.1882s0010 SapurV1A.2123s0020 SapurV1A.2173s0020 SapurV1A.2200s0040 SapurV1A.2234s0030 SapurV1A.2247s0030 SapurV1A.2247s0040 SapurV1A.2284s0010 SapurV1A.2303s0010 SapurV1A.2332s0030
SapurV1A.2362s0010 SapurV1A.2368s0060 SapurV1A.2399s0010 SapurV1A.2399s0020 SapurV1A.2443s0010 SapurV1A.2454s0030 SapurV1A.2549s0030 SapurV1A.2550s0010 SapurV1A.2585s0010 SapurV1A.2600s0010 SapurV1A.2609s0010 SapurV1A.2738s0010 SapurV1A.2754s0010 SapurV1A.2873s0010 SapurV1A.2947s0030 SapurV1A.2952s0030 SapurV1A.2985s0010 SapurV1A.3068s0020 SapurV1A.3069s0020 SapurV1A.3127s0020 SapurV1A.3202s0010 SapurV1A.3209s0020 SapurV1A.3218s0010 SapurV1A.3228s0020 SapurV1A.3335s0010
SapurV1A.3400s0020 SapurV1A.3700s0020 SapurV1A.3773s0010 SapurV1A.3948s0010 SapurV1A.4093s0020 SapurV1A.4143s0010 SapurV1A.4157s0010 SapurV1A.4234s0010 SapurV1A.4342s0020 SapurV1A.4381s0020 SapurV1A.4461s0010 SapurV1A.4606s0010 SapurV1A.4741s0010 SapurV1A.4902s0010 SapurV1A.5107s0020 SapurV1A.5191s0010 SapurV1A.5204s0010 SapurV1A.6335s0010 SapurV1A.6502s0010 SapurV1A.7634s0010 SapurV1A.8224s0010 SapurV1A.8642s0010 SapurV1A.8654s0010 SapurV1A.9120s0010 SapurV1A.9202s0010

Regulon: SapurV1A.0691s0140 targets
